Carbohydrate-active enzymes of one genome, by CAZy family (locus or protein name [GenBank protein]).
Glycoside Hydrolases (GH) in 57 proteins; GlycosylTransferases (GT) in 26 proteins; Polysaccharide Lyases (PL) in 1 proteins; Carbohydrate Esterases (CE) in 4 proteins; Auxiliary Activitys (AA) in 1 proteins; Carbohydrate-Binding Modules (CBM) in 8 proteins

GH1 (11): HI843_000155 (LacG) [QMX49479.1]; HI843_010935 [QMX48997.1]; HI843_009550 (AscB) [QMX48735.1]; HI843_005120 [QMX50385.1]; HI843_013895 (LacG) [QMX50924.1]; HI843_003005 [QMX50003.1]; HI843_002605 [QMX49938.1]; HI843_002950 [QMX49993.1]; HI843_001345 [QMX49704.1]; HI843_001585 (AscB) [QMX49747.1]; HI843_001570 [QMX49744.1]
GH2 (2): HI843_007885 [QMX48426.1]; HI843_007440 (UidA) [QMX48342.1]
GH3 (2): HI843_007445 [QMX48343.1]; HI843_002995 [QMX50001.1]
GH4 (1): HI843_009555 [QMX48736.1]
GH13 (4): HI843_013350 [QMX49414.1]; HI843_006790 [QMX50696.1]; HI843_001565 [QMX49743.1]; HI843_001955 (TreC) [QMX49817.1]
GH23 (2): HI843_012965 [QMX49349.1]; HI843_005220 [QMX50405.1]
GH28 (2): HI843_011915 [QMX49177.1]; HI843_011885 [QMX49172.1]
GH32 (2): HI843_014540 [QMX50855.1]; HI843_014005 [QMX50943.1]
GH36 (1): HI843_007890 [QMX48427.1]
GH38 (1): HI843_012005 [QMX49195.1]
GH43 (1): HI843_011215 [QMX49051.1]
GH43+CBM91 (1): HI843_011895 [QMX49174.1]
GH51 (2): HI843_011245 [QMX49056.1]; HI843_011220 [QMX50769.1]
GH53+CBM61 (1): HI843_000170 [QMX49482.1]
GH65 (2): HI843_013315 [QMX49407.1]; HI843_001765 [QMX49781.1]
GH73 (6): HI843_007515 [QMX48355.1]; HI843_013000 [QMX49353.1]; HI843_012745 [QMX49307.1]; HI843_005740 [QMX50501.1]; HI843_013705 [QMX50891.1]; HI843_001915 [QMX49809.1]
GH73+CBM50+CBM50+CBM50+CBM50+CBM50+CBM50 (1): HI843_012165 [QMX49221.1]
GH78 (1): HI843_006665 [QMX50673.1]
GH85 (1): HI843_000915 (fragment) [QMX49626.1]
GH88 (2): HI843_010385 [QMX48894.1]; HI843_010375 [QMX48892.1]
GH92 (1): HI843_012020 [QMX49198.1]
GH105 (2): HI843_011920 [QMX49178.1]; HI843_000970 [QMX49636.1]
GH125 (1): HI843_012010 [QMX49196.1]
GH154 (1): HI843_010380 [QMX48893.1]
GH170 (2): HI843_003105 [QMX50022.1]; HI843_006255 [QMX50596.1]
GH172 (2): HI843_002850 [QMX49976.1]; HI843_003350 [QMX50070.1]
GHnc (1): HI843_008785 [QMX48591.1]
GT1 (1): HI843_004910 [QMX50343.1]
GT2 (8): HI843_004355 [QMX50256.1]; HI843_004335 [QMX50733.1]; HI843_004260 [QMX50239.1]; HI843_002480 [QMX49913.1]; HI843_004360 [QMX50735.1]; HI843_001670 [QMX49762.1]; HI843_004270 [QMX50241.1]; HI843_001150 [QMX49671.1]
GT2+GT2 (1): HI843_004320 [QMX50251.1]
GT4 (6): HI843_009405 [QMX48710.1]; HI843_009385 [QMX48706.1]; HI843_009410 [QMX48711.1]; HI843_004535 [QMX50290.1]; HI843_004540 [QMX50291.1]; HI843_004370 [QMX50736.1]
GT8 (2): HI843_007170 [QMX48293.1]; HI843_007165 [QMX48292.1]
GT28 (1): HI843_003785 (MurG) [QMX50152.1]
GT51 (3): HI843_011990 [QMX49192.1]; HI843_009605 [QMX48745.1]; HI843_006390 [QMX50621.1]
GT119 (3): HI843_005940 [QMX50541.1]; HI843_007030 [QMX48266.1]; HI843_002505 [QMX49918.1]
GTnc (1): HI843_004265 [QMX50240.1]
PL9 (1): HI843_002400 [QMX49898.1]
CE4 (1): HI843_009950 [QMX48809.1]
CE8 (1): HI843_011905 (fragment) [QMX49176.1]
CE9 (1): HI843_005675 (NagA) [QMX50488.1]
CE12 (1): HI843_011970 [QMX49188.1]
AA10 (1): HI843_004465 [QMX50276.1]
CBM34+GH13 (1): HI843_006935 [QMX48249.1]
CBM50 (4): HI843_005320 [QMX50424.1]; HI843_002195 [QMX49860.1]; HI843_005625 [QMX50484.1]; HI843_006075 [QMX50563.1]

The entry described above is Enterococcus faecium A15023.